MapMan bin: RNA biosynthesis > RNA polymerase II-dependent transcription > transcription elongation > ELONGATOR transcription elongation complex > component ELP6
Species: Carica papaya
Database: MapMan bin assignment (PLAZA 5.0)
Identifier: 15.3.5.2.6
Parent bin: RNA biosynthesis > RNA polymerase II-dependent transcription > transcription elongation > ELONGATOR transcription elongation complex

Genes assigned to this bin (2):
- Cpa.g.sc5360.1
- Cpa.g.c44350
